MapMan bin: Amino acid metabolism > biosynthesis > glutamate family > glutamate-derived amino acids > arginine > argininosuccinate lyase
Species: Chondrus crispus
Database: MapMan bin assignment (Mercator4 X4, Ensembl Plants 39)
Identifier: 4.1.1.1.2.4
Parent bin: Amino acid metabolism > biosynthesis > glutamate family > glutamate-derived amino acids > arginine

Genes assigned to this bin (1):
- CHC_T00004007001 (hypothetical protein)
